Cell Envelope Biosynthesis in Conchiformibius kuhniae DSM 17694
Subsystem of EMBL GEMs Conchiformibius kuhniae DSM 17694, a genome-scale metabolic model of Conchiformibius kuhniae DSM 17694. It holds 115 reactions and 33 genes.
The model file names no subsystems; reactions are grouped by the subsystem or pathway that their identifiers have in BiGG, VMH, KEGG or MetaCyc, so a group may be only a fragment of its pathway.

1. 3-oxoacyl-[acyl-carrier-protein] reductase (n-C4:0) (3OAR40), EC 1.1.1.100
   Acetoacetyl-ACP + H+ + NADPH <-> (3R)-3-Hydroxyacyl-[acyl-carrier protein] + NADP+  (cytosol)
   Genes: WP_027010173.1

2. 3-hydroxyacyl-[acyl-carrier-protein] dehydratase (n-C4:0) (3HAD40), EC 4.2.1.58
   (3R)-3-Hydroxyacyl-[acyl-carrier protein] -> But-2-enoyl-[acyl-carrier protein] + H2O  (cytosol)
   Genes: WP_027009558.1

3. Enoyl-[acyl-carrier-protein] reductase (NADH) (n-C4:0) (EAR40x), EC 2.3.1.-
   But-2-enoyl-[acyl-carrier protein] + H+ + NADH -> Butyryl-ACP (n-C4:0ACP) + NAD+  (cytosol)
   Genes: WP_034335356.1

4. 3-oxoacyl-[acyl-carrier-protein] synthase (n-C6:0) (3OAS60), EC 2.3.1.86
   Butyryl-ACP (n-C4:0ACP) + H+ + Malonyl-[acyl-carrier protein] -> 3-Oxohexanoyl-[acyl-carrier protein] + Acyl carrier protein + CO2  (cytosol)
   Genes: WP_027009912.1 or WP_027010035.1 or WP_034335311.1

5. 3-oxoacyl-[acyl-carrier-protein] reductase (n-C6:0) (3OAR60), EC 2.3.1.86
   3-Oxohexanoyl-[acyl-carrier protein] + H+ + NADPH <-> (R)-3-Hydroxyhexanoyl-[acyl-carrier protein] + NADP+  (cytosol)
   Genes: WP_027010173.1

6. 3-hydroxyacyl-[acyl-carrier-protein] dehydratase (n-C6:0) (3HAD60), EC 4.2.1.59
   (R)-3-Hydroxyhexanoyl-[acyl-carrier protein] -> H2O + Trans-Hex-2-enoyl-[acyl-carrier protein]  (cytosol)
   Genes: WP_027009558.1

7. Enoyl-[acyl-carrier-protein] reductase (NADH) (n-C6:0) (EAR60x), EC 2.3.1.-
   H+ + NADH + Trans-Hex-2-enoyl-[acyl-carrier protein] -> Hexanoyl-ACP (n-C6:0ACP) + NAD+  (cytosol)
   Genes: WP_034335356.1

8. 3-oxoacyl-[acyl-carrier-protein] synthase (n-C8:0) (3OAS80), EC 2.3.1.86
   H+ + Hexanoyl-ACP (n-C6:0ACP) + Malonyl-[acyl-carrier protein] -> 3-Oxooctanoyl-[acyl-carrier protein] + Acyl carrier protein + CO2  (cytosol)
   Genes: WP_027009912.1 or WP_027010035.1 or WP_034335311.1

9. 3-oxoacyl-[acyl-carrier-protein] reductase (n-C8:0) (3OAR80), EC 2.3.1.86
   3-Oxooctanoyl-[acyl-carrier protein] + H+ + NADPH <-> (R)-3-Hydroxyoctanoyl-[acyl-carrier protein] + NADP+  (cytosol)
   Genes: WP_027010173.1

10. 3-hydroxyacyl-[acyl-carrier-protein] dehydratase (n-C8:0) (3HAD80), EC 4.2.1.59
   (R)-3-Hydroxyoctanoyl-[acyl-carrier protein] -> H2O + Trans-Oct-2-enoyl-[acyl-carrier protein]  (cytosol)
   Genes: WP_027009558.1

11. Enoyl-[acyl-carrier-protein] reductase (NADH) (n-C8:0) (EAR80x), EC 2.3.1.-
   H+ + NADH + Trans-Oct-2-enoyl-[acyl-carrier protein] -> NAD+ + Octanoyl-ACP (n-C8:0ACP)  (cytosol)
   Genes: WP_034335356.1

12. 3-oxoacyl-[acyl-carrier-protein] synthase (n-C10:0) (3OAS100), EC 2.3.1.86
   H+ + Malonyl-[acyl-carrier protein] + Octanoyl-ACP (n-C8:0ACP) -> 3-Oxodecanoyl-[acyl-carrier protein] + Acyl carrier protein + CO2  (cytosol)
   Genes: WP_027009912.1 or WP_027010035.1 or WP_034335311.1

13. 3-oxoacyl-[acyl-carrier-protein] reductase (n-C10:0) (3OAR100), EC 2.3.1.86
   3-Oxodecanoyl-[acyl-carrier protein] + H+ + NADPH <-> (R)-3-Hydroxydecanoyl-[acyl-carrier protein] + NADP+  (cytosol)
   Genes: WP_027010173.1

14. 3-hydroxyacyl-[acyl-carrier-protein] dehydratase (n-C10:0) (3HAD100), EC 4.2.1.59
   (R)-3-Hydroxydecanoyl-[acyl-carrier protein] -> H2O + Trans-Dec-2-enoyl-[acyl-carrier protein]  (cytosol)
   Genes: WP_027009558.1

15. Enoyl-[acyl-carrier-protein] reductase (NADH) (n-C10:0) (EAR100x), EC 2.3.1.-
   H+ + NADH + Trans-Dec-2-enoyl-[acyl-carrier protein] -> Decanoyl-ACP (n-C10:0ACP) + NAD+  (cytosol)
   Genes: WP_034335356.1

16. 3-oxoacyl-[acyl-carrier-protein] synthase (n-C12:0) (3OAS120), EC 2.3.1.86
   Decanoyl-ACP (n-C10:0ACP) + H+ + Malonyl-[acyl-carrier protein] -> 3-Oxododecanoyl-[acyl-carrier protein] + Acyl carrier protein + CO2  (cytosol)
   Genes: WP_027009912.1 or WP_027010035.1 or WP_034335311.1

17. 3-oxoacyl-[acyl-carrier-protein] reductase (n-C12:0) (3OAR120), EC 2.3.1.86
   3-Oxododecanoyl-[acyl-carrier protein] + H+ + NADPH <-> (R)-3-Hydroxydodecanoyl-[acyl-carrier protein] + NADP+  (cytosol)
   Genes: WP_027010173.1

18. 3-hydroxyacyl-[acyl-carrier-protein] dehydratase (n-C12:0) (3HAD120), EC 4.2.1.59
   (R)-3-Hydroxydodecanoyl-[acyl-carrier protein] -> H2O + Trans-Dodec-2-enoyl-[acyl-carrier protein]  (cytosol)
   Genes: WP_027009558.1

19. Enoyl-[acyl-carrier-protein] reductase (NADH) (n-C12:0) (EAR120x), EC 2.3.1.-
   H+ + NADH + Trans-Dodec-2-enoyl-[acyl-carrier protein] -> Dodecanoyl-ACP (n-C12:0ACP) + NAD+  (cytosol)
   Genes: WP_034335356.1

20. 3-oxoacyl-[acyl-carrier-protein] synthase (n-C14:0) (3OAS140), EC 2.3.1.86
   Dodecanoyl-ACP (n-C12:0ACP) + H+ + Malonyl-[acyl-carrier protein] -> 3-Oxotetradecanoyl-[acyl-carrier protein] + Acyl carrier protein + CO2  (cytosol)
   Genes: WP_027009912.1 or WP_027010035.1 or WP_034335311.1

21. 3-oxoacyl-[acyl-carrier-protein] reductase (n-C14:0) (3OAR140), EC 2.3.1.86
   3-Oxotetradecanoyl-[acyl-carrier protein] + H+ + NADPH <-> (R)-3-Hydroxytetradecanoyl-[acyl-carrier protein] + NADP+  (cytosol)
   Genes: WP_027010173.1

22. 3-hydroxyacyl-[acyl-carrier-protein] dehydratase (n-C14:0) (3HAD140), EC 4.2.1.59
   (R)-3-Hydroxytetradecanoyl-[acyl-carrier protein] -> H2O + Trans-Tetradec-2-enoyl-[acyl-carrier protein]  (cytosol)
   Genes: WP_027009558.1

23. Enoyl-[acyl-carrier-protein] reductase (NADH) (n-C14:0) (EAR140x), EC 2.3.1.-
   H+ + NADH + Trans-Tetradec-2-enoyl-[acyl-carrier protein] -> Myristoyl-ACP (n-C14:0ACP) + NAD+  (cytosol)
   Genes: WP_034335356.1

24. 3-oxoacyl-[acyl-carrier-protein] synthase (n-C16:0) (3OAS160), EC 2.3.1.86
   H+ + Malonyl-[acyl-carrier protein] + Myristoyl-ACP (n-C14:0ACP) -> 3-Oxohexadecanoyl-[acyl-carrier protein] + Acyl carrier protein + CO2  (cytosol)
   Genes: WP_027009912.1 or WP_027010035.1 or WP_034335311.1

25. 3-oxoacyl-[acyl-carrier-protein] reductase (n-C16:0) (3OAR160), EC 2.3.1.86
   3-Oxohexadecanoyl-[acyl-carrier protein] + H+ + NADPH <-> R-3-hydroxypalmitoyl-[acyl-carrier protein] + NADP+  (cytosol)
   Genes: WP_027010173.1

26. 3-hydroxyacyl-[acyl-carrier-protein] dehydratase (n-C16:0) (3HAD160), EC 4.2.1.59
   R-3-hydroxypalmitoyl-[acyl-carrier protein] -> H2O + Trans-Hexadec-2-enoyl-[acyl-carrier protein]  (cytosol)
   Genes: WP_027009558.1

27. Enoyl-[acyl-carrier-protein] reductase (NADH) (n-C16:0) (EAR160x), EC 1.3.1.9
   H+ + NADH + Trans-Hexadec-2-enoyl-[acyl-carrier protein] -> NAD+ + Palmitoyl-ACP (n-C16:0ACP)  (cytosol)
   Genes: WP_034335356.1

28. 3-oxoacyl-[acyl-carrier-protein] synthase (n-C18:0) (3OAS180), EC 2.3.1.41
   H+ + Malonyl-[acyl-carrier protein] + Palmitoyl-ACP (n-C16:0ACP) -> 3-Oxooctadecanoyl-[acyl-carrier protein] + Acyl carrier protein + CO2  (cytosol)
   Genes: WP_027009912.1 or WP_027010035.1 or WP_034335311.1

29. 3-oxoacyl-[acyl-carrier-protein] reductase (n-C18:0) (3OAR180), EC 1.1.1.100
   3-Oxooctadecanoyl-[acyl-carrier protein] + H+ + NADPH <-> (R)-3-Hydroxyoctadecanoyl-[acyl-carrier protein] + NADP+  (cytosol)
   Genes: WP_027010173.1

30. 3-hydroxyacyl-[acyl-carrier-protein] dehydratase (n-C18:0) (3HAD180), EC 4.2.1.61
   (R)-3-Hydroxyoctadecanoyl-[acyl-carrier protein] -> H2O + Trans-octadec-2-enoyl-[acyl-carrier protein]  (cytosol)
   Genes: WP_027009558.1

31. Enoyl-[acyl-carrier-protein] reductase (NADH) (n-C18:0) (EAR180x), EC 1.3.1.9
   H+ + NADH + Trans-octadec-2-enoyl-[acyl-carrier protein] -> NAD+ + Octadecanoyl-ACP (n-C18:0ACP)  (cytosol)
   Genes: WP_034335356.1

32. Enoyl-[acyl-carrier-protein] reductase (NADPH) (n-C18:0) (EAR180y), EC 1.3.1.10
   H+ + NADPH + Trans-octadec-2-enoyl-[acyl-carrier protein] -> NADP+ + Octadecanoyl-ACP (n-C18:0ACP)  (cytosol)
   Genes: WP_034335356.1

33. Acyl-[acyl-carrier-protein] synthetase  (n-C14:1) (AACPS2), EC 6.2.1.20
   Acyl carrier protein + ATP + Tetradecenoate (n-C14:1) -> AMP + Diphosphate + Cis-tetradec-7-enoyl-[acyl-carrier protein] (n-C14:1)  (cytosol)
   Genes: WP_027008710.1 or WP_051255654.1

34. 3-oxoacyl-[acyl-carrier-protein] synthase (n-C16:1) (3OAS161), EC 2.3.1.41
   H+ + Malonyl-[acyl-carrier protein] + Cis-tetradec-7-enoyl-[acyl-carrier protein] (n-C14:1) -> 3-oxo-cis-palm-9-eoyl-[acyl-carrier protein] + Acyl carrier protein + CO2  (cytosol)
   Genes: WP_027009912.1 or WP_027010035.1 or WP_034335311.1

35. 3-oxoacyl-[acyl-carrier-protein] reductase (n-C16:1) (3OAR161), EC 1.1.1.100
   3-oxo-cis-palm-9-eoyl-[acyl-carrier protein] + H+ + NADPH -> (R)-3-hydroxy-cis-palm-9-eoyl-[acyl-carrier protein] + NADP+  (cytosol)
   Genes: WP_027010173.1

36. 3-hydroxyacyl-[acyl-carrier-protein] dehydratase (n-C16:1) (3HAD161), EC 4.2.1.61
   (R)-3-hydroxy-cis-palm-9-eoyl-[acyl-carrier protein] -> H2O + Trans-3-cis-9-palmitoleoyl-[acyl-carrier protein]  (cytosol)
   Genes: WP_027009558.1

37. Enoyl-[acyl-carrier-protein] reductase (NADH) (n-C16:1) (EAR161x), EC 1.3.1.9
   H+ + NADH + Trans-3-cis-9-palmitoleoyl-[acyl-carrier protein] -> Cis-hexadec-9-enoyl-[acyl-carrier protein] (n-C16:1) + NAD+  (cytosol)
   Genes: WP_034335356.1

38. 3-oxoacyl-[acyl-carrier-protein] synthase (n-C18:1) (3OAS181), EC 2.3.1.179
   H+ + Cis-hexadec-9-enoyl-[acyl-carrier protein] (n-C16:1) + Malonyl-[acyl-carrier protein] -> 3-oxo-cis-vacc-11-enoyl-[acyl-carrier protein] + Acyl carrier protein + CO2  (cytosol)
   Genes: WP_027009912.1 or WP_027010035.1 or WP_034335311.1

39. 3-oxoacyl-[acyl-carrier-protein] reductase (n-C18:1) (3OAR181), EC 1.1.1.100
   3-oxo-cis-vacc-11-enoyl-[acyl-carrier protein] + H+ + NADPH -> (R)-3-hydroxy-cis-vacc-11-enoyl-[acyl-carrier protein] + NADP+  (cytosol)
   Genes: WP_027010173.1

40. 3-hydroxyacyl-[acyl-carrier-protein] dehydratase (n-C18:1) (3HAD181), EC 4.2.1.61
   (R)-3-hydroxy-cis-vacc-11-enoyl-[acyl-carrier protein] -> H2O + Trans-3-cis-11-vacceoyl-[acyl-carrier protein]  (cytosol)
   Genes: WP_027009558.1

41. Enoyl-[acyl-carrier-protein] reductase (NADH) (n-C18:1) (EAR181x), EC 1.3.1.9
   H+ + NADH + Trans-3-cis-11-vacceoyl-[acyl-carrier protein] -> NAD+ + Cis-octadec-11-enoyl-[acyl-carrier protein] (n-C18:1)  (cytosol)
   Genes: WP_034335356.1

42. Enoyl-[acyl-carrier-protein] reductase (NADPH) (n-C18:1) (EAR181y), EC 1.3.1.10
   H+ + NADPH + Trans-3-cis-11-vacceoyl-[acyl-carrier protein] -> NADP+ + Cis-octadec-11-enoyl-[acyl-carrier protein] (n-C18:1)  (cytosol)
   Genes: WP_034335356.1

43. Acyl-[acyl-carrier-protein] synthetase  (n-C16:0) (AACPS3), EC 6.2.1.20
   Acyl carrier protein + ATP + Hexadecanoate (n-C16:0) -> AMP + Palmitoyl-ACP (n-C16:0ACP) + Diphosphate  (cytosol)
   Genes: WP_027008710.1 or WP_051255654.1

44. Acyl-[acyl-carrier-protein] synthetase  (n-C16:1) (AACPS4)
   Acyl carrier protein + ATP + Hexadecenoate (n-C16:1) -> AMP + Cis-hexadec-9-enoyl-[acyl-carrier protein] (n-C16:1) + Diphosphate  (cytosol)
   Genes: WP_027008710.1 or WP_051255654.1

45. Acyl-[acyl-carrier-protein] synthetase  (n-C18:1) (AACPS5)
   Acyl carrier protein + ATP + Octadecenoate (n-C18:1) -> AMP + Cis-octadec-11-enoyl-[acyl-carrier protein] (n-C18:1) + Diphosphate  (cytosol)
   Genes: WP_027008710.1 or WP_051255654.1

46. Acyl-[acyl-carrier-protein] synthetase  (n-C18:0) (AACPS6), EC 6.2.1.20
   Acyl carrier protein + ATP + Octadecanoate (n-C18:0) -> AMP + Octadecanoyl-ACP (n-C18:0ACP) + Diphosphate  (cytosol)
   Genes: WP_027008710.1 or WP_051255654.1

47. Acyl-[acyl-carrier-protein] synthetase  (n-C12:0) (AACPS7), EC 6.2.1.
   Acyl carrier protein + ATP + Dodecanoate (n-C12:0) -> AMP + Dodecanoyl-ACP (n-C12:0ACP) + Diphosphate  (cytosol)
   Genes: WP_027008710.1 or WP_051255654.1

48. Acyl-[acyl-carrier-protein] synthetase  (n-C10:0) (AACPS8), EC 6.2.1.20
   Acyl carrier protein + ATP + Decanoate (n-C10:0) -> AMP + Decanoyl-ACP (n-C10:0ACP) + Diphosphate  (cytosol)
   Genes: WP_027008710.1 or WP_051255654.1

49. Acyl-[acyl-carrier-protein] synthetase  (n-C8:0) (AACPS9), EC 6.2.1.
   Acyl carrier protein + ATP + Octanoate (n-C8:0) -> AMP + Octanoyl-ACP (n-C8:0ACP) + Diphosphate  (cytosol)
   Genes: WP_027008710.1 or WP_051255654.1

50. Enoyl-[acyl-carrier-protein] reductase (NADPH) (n-C16:1) (EAR161y), EC 1.3.1.10
   H+ + NADPH + Trans-3-cis-9-palmitoleoyl-[acyl-carrier protein] -> Cis-hexadec-9-enoyl-[acyl-carrier protein] (n-C16:1) + NADP+  (cytosol)
   Genes: WP_034335356.1

51. Enoyl-[acyl-carrier-protein] reductase (NADPH) (n-C16:0) (EAR160y), EC 1.3.1.10
   H+ + NADPH + Trans-Hexadec-2-enoyl-[acyl-carrier protein] -> NADP+ + Palmitoyl-ACP (n-C16:0ACP)  (cytosol)
   Genes: WP_034335356.1

52. Enoyl-[acyl-carrier-protein] reductase (NADPH) (n-C14:0) (EAR140y), EC 2.3.1.86
   H+ + NADPH + Trans-Tetradec-2-enoyl-[acyl-carrier protein] -> Myristoyl-ACP (n-C14:0ACP) + NADP+  (cytosol)
   Genes: WP_034335356.1

53. Enoyl-[acyl-carrier-protein] reductase (NADPH) (n-C12:0) (EAR120y), EC 2.3.1.86
   H+ + NADPH + Trans-Dodec-2-enoyl-[acyl-carrier protein] -> Dodecanoyl-ACP (n-C12:0ACP) + NADP+  (cytosol)
   Genes: WP_034335356.1

54. Enoyl-[acyl-carrier-protein] reductase (NADPH) (n-C10:0) (EAR100y), EC 2.3.1.86
   H+ + NADPH + Trans-Dec-2-enoyl-[acyl-carrier protein] -> Decanoyl-ACP (n-C10:0ACP) + NADP+  (cytosol)
   Genes: WP_034335356.1

55. Trans-2-decenoyl-ACP isomerase (T2DECAI)
   Trans-Dec-2-enoyl-[acyl-carrier protein] <-> Cis-dec-3-enoyl-[acyl-carrier protein] (n-C10:1)  (cytosol)

56. 3-oxoacyl-[acyl-carrier-protein] synthase (n-C12:1) (3OAS121), EC 2.3.1.41
   Cis-dec-3-enoyl-[acyl-carrier protein] (n-C10:1) + H+ + Malonyl-[acyl-carrier protein] -> 3-oxo-cis-dodec-5-enoyl-[acyl-carrier protein] + Acyl carrier protein + CO2  (cytosol)
   Genes: WP_027009912.1 or WP_027010035.1 or WP_034335311.1

57. 3-oxoacyl-[acyl-carrier-protein] reductase (n-C12:1) (3OAR121), EC 1.1.1.100
   3-oxo-cis-dodec-5-enoyl-[acyl-carrier protein] + H+ + NADPH -> (R)-3-hydroxy-cis-dodec-5-enoyl-[acyl-carrier protein] + NADP+  (cytosol)
   Genes: WP_027010173.1

58. 3-hydroxyacyl-[acyl-carrier-protein] dehydratase (n-C12:1) (3HAD121), EC 4.2.1.61
   (R)-3-hydroxy-cis-dodec-5-enoyl-[acyl-carrier protein] -> H2O + Trans-3-cis-5-dodecenoyl-[acyl-carrier protein]  (cytosol)
   Genes: WP_027009558.1

59. Enoyl-[acyl-carrier-protein] reductase (NADH) (n-C12:1) (EAR121x), EC 1.3.1.9
   H+ + NADH + Trans-3-cis-5-dodecenoyl-[acyl-carrier protein] -> Cis-dodec-5-enoyl-[acyl-carrier protein] (n-C12:1) + NAD+  (cytosol)
   Genes: WP_034335356.1

60. 3-oxoacyl-[acyl-carrier-protein] synthase (n-C14:1) (3OAS141), EC 2.3.1.41
   Cis-dodec-5-enoyl-[acyl-carrier protein] (n-C12:1) + H+ + Malonyl-[acyl-carrier protein] -> 3-oxo-cis-myristol-7-eoyl-[acyl-carrier protein] + Acyl carrier protein + CO2  (cytosol)
   Genes: WP_027009912.1 or WP_027010035.1 or WP_034335311.1

61. 3-oxoacyl-[acyl-carrier-protein] reductase (n-C14:1) (3OAR141), EC 1.1.1.100
   3-oxo-cis-myristol-7-eoyl-[acyl-carrier protein] + H+ + NADPH -> (R)-3-hydroxy-cis-myristol-7-eoyl-[acyl-carrier protein] + NADP+  (cytosol)
   Genes: WP_027010173.1

62. 3-hydroxyacyl-[acyl-carrier-protein] dehydratase (n-C14:1) (3HAD141), EC 4.2.1.61
   (R)-3-hydroxy-cis-myristol-7-eoyl-[acyl-carrier protein] -> H2O + Trans-3-cis-7-myristoleoyl-[acyl-carrier protein]  (cytosol)
   Genes: WP_027009558.1

63. Enoyl-[acyl-carrier-protein] reductase (NADH) (n-C14:1) (EAR141x), EC 1.3.1.9
   H+ + NADH + Trans-3-cis-7-myristoleoyl-[acyl-carrier protein] -> NAD+ + Cis-tetradec-7-enoyl-[acyl-carrier protein] (n-C14:1)  (cytosol)
   Genes: WP_034335356.1

64. Enoyl-[acyl-carrier-protein] reductase (NADPH) (n-C14:1) (EAR141y), EC 1.3.1.10
   H+ + NADPH + Trans-3-cis-7-myristoleoyl-[acyl-carrier protein] -> NADP+ + Cis-tetradec-7-enoyl-[acyl-carrier protein] (n-C14:1)  (cytosol)
   Genes: WP_034335356.1

65. Enoyl-[acyl-carrier-protein] reductase (NADPH) (n-C12:1) (EAR121y), EC 1.3.1.10
   H+ + NADPH + Trans-3-cis-5-dodecenoyl-[acyl-carrier protein] -> Cis-dodec-5-enoyl-[acyl-carrier protein] (n-C12:1) + NADP+  (cytosol)
   Genes: WP_034335356.1

66. Enoyl-[acyl-carrier-protein] reductase (NADPH) (n-C8:0) (EAR80y), EC 2.3.1.86
   H+ + NADPH + Trans-Oct-2-enoyl-[acyl-carrier protein] -> NADP+ + Octanoyl-ACP (n-C8:0ACP)  (cytosol)
   Genes: WP_034335356.1

67. Enoyl-[acyl-carrier-protein] reductase (NADPH) (n-C6:0) (EAR60y), EC 2.3.1.86
   H+ + NADPH + Trans-Hex-2-enoyl-[acyl-carrier protein] -> Hexanoyl-ACP (n-C6:0ACP) + NADP+  (cytosol)
   Genes: WP_034335356.1

68. Enoyl-[acyl-carrier-protein] reductase (NADPH) (n-C4:0) (EAR40y), EC 2.3.1.86
   But-2-enoyl-[acyl-carrier protein] + H+ + NADPH -> Butyryl-ACP (n-C4:0ACP) + NADP+  (cytosol)
   Genes: WP_034335356.1

69. D-alanine-D-alanine ligase (reversible) (ALAALAr), EC 6.3.2.4
   2 D-Alanine + ATP <-> ADP + D-Alanyl-D-alanine + H+ + Phosphate  (cytosol)
   Genes: WP_027010150.1

70. UDP-N-acetylmuramoyl-L-alanyl-D-glutamyl-meso-2,6-diaminopimeloyl-D-alanyl-D-alanine synthetase (UGMDDS), EC 6.3.2.10
   D-Alanyl-D-alanine + ATP + UDP-N-acetylmuramoyl-L-alanyl-D-gamma-glutamyl-meso-2,6-diaminopimelate -> ADP + H+ + Phosphate + UDP-N-acetylmuramoyl-L-alanyl-D-glutamyl-meso-2,6-diaminopimeloyl-D-alanyl-D-alanine  (cytosol)
   Genes: WP_027008948.1

71. Phospho-N-acetylmuramoyl-pentapeptide-transferase (meso-2,6-diaminopimelate) (PAPPT3), EC 2.7.8.13
   Undecaprenyl phosphate + UDP-N-acetylmuramoyl-L-alanyl-D-glutamyl-meso-2,6-diaminopimeloyl-D-alanyl-D-alanine -> Undecaprenyl-diphospho-N-acetylmuramoyl-L-alanyl-D-glutamyl-meso-2,6-diaminopimeloyl-D-alanyl-D-alanine + UMP  (cytosol)
   Genes: WP_027008949.1

72. UDP-N-acetylglucosamine-N-acetylmuramyl-(pentapeptide)pyrophosphoryl-undecaprenol N-acetylglucosamine transferase (UAGPT3), EC 2.4.1.227
   UDP-N-acetyl-D-glucosamine + Undecaprenyl-diphospho-N-acetylmuramoyl-L-alanyl-D-glutamyl-meso-2,6-diaminopimeloyl-D-alanyl-D-alanine -> H+ + Undecaprenyl-diphospho-N-acetylmuramoyl-(N-acetylglucosamine)-L-ala-D-glu-meso-2,6-diaminopimeloyl-D-ala-D-ala + UDP  (cytosol)
   Genes: WP_027008952.1

73. Fatty-acid-CoA ligase (decanoate transport via vectoral Co-A coupling) (FACOAL100t2pp)
   ATP [cytosol] + CoA [cytosol] + Decanoate (n-C10:0) [periplasm] + H+ [periplasm] -> AMP [cytosol] + Decanoyl-CoA (n-C10:0CoA) [cytosol] + H+ [cytosol] + Diphosphate [cytosol]
   Genes: WP_027008803.1 or WP_027009870.1

74. Fatty-acid-CoA thioesterase (decanoate) (FACOAE100), EC 3.1.2.2
   Decanoyl-CoA (n-C10:0CoA) + H2O -> CoA + Decanoate (n-C10:0) + H+  (cytosol)

75. Fatty-acid-CoA ligase (dodecanoate transport via vectoral Co-A coupling) (FACOAL120t2pp)
   ATP [cytosol] + CoA [cytosol] + Dodecanoate (n-C12:0) [periplasm] + H+ [periplasm] -> AMP [cytosol] + Dodecanoyl-CoA (n-C12:0CoA) [cytosol] + H+ [cytosol] + Diphosphate [cytosol]
   Genes: WP_027008803.1 or WP_027009870.1

76. Fatty-acid-CoA thioesterase (dodecanoate) (FACOAE120), EC 3.1.2.2
   Dodecanoyl-CoA (n-C12:0CoA) + H2O -> CoA + Dodecanoate (n-C12:0) + H+  (cytosol)

77. Fatty-acid-CoA ligase (tetradecanoate transport via vectoral Co-A coupling) (FACOAL140t2pp)
   ATP [cytosol] + CoA [cytosol] + H+ [periplasm] + Tetradecanoate (n-C14:0) [periplasm] -> AMP [cytosol] + H+ [cytosol] + Diphosphate [cytosol] + Tetradecanoyl-CoA (n-C14:0CoA) [cytosol]
   Genes: WP_027008803.1 or WP_027009870.1

78. Fatty-acid-CoA thioesterase (tetradecanoate) (FACOAE140), EC 3.1.2.2
   H2O + Tetradecanoyl-CoA (n-C14:0CoA) -> CoA + H+ + Tetradecanoate (n-C14:0)  (cytosol)

79. Fatty-acid-CoA ligase (tetradecenoate transport via vectoral Co-A coupling) (FACOAL141t2pp)
   ATP [cytosol] + CoA [cytosol] + H+ [periplasm] + Tetradecenoate (n-C14:1) [periplasm] -> AMP [cytosol] + H+ [cytosol] + Diphosphate [cytosol] + Tetradecenoyl-CoA (n-C14:1CoA) [cytosol]
   Genes: WP_027008803.1

80. Fatty-acid-CoA thioesterase (tetradecenoate) (FACOAE141)
   H2O + Tetradecenoyl-CoA (n-C14:1CoA) -> CoA + H+ + Tetradecenoate (n-C14:1)  (cytosol)

81. Fatty-acid-CoA ligase (hexadecanoate transport via vectoral Co-A coupling) (FACOAL160t2pp)
   ATP [cytosol] + CoA [cytosol] + H+ [periplasm] + Hexadecanoate (n-C16:0) [periplasm] -> AMP [cytosol] + H+ [cytosol] + Palmitoyl-CoA (n-C16:0CoA) [cytosol] + Diphosphate [cytosol]
   Genes: WP_027008803.1 or WP_027009870.1

82. Fatty-acid-CoA ligase (hexadecenoate transport via vectoral Co-A coupling) (FACOAL161t2pp)
   ATP [cytosol] + CoA [cytosol] + H+ [periplasm] + Hexadecenoate (n-C16:1) [periplasm] -> AMP [cytosol] + H+ [cytosol] + Hexadecenoyl-CoA (n-C16:1CoA) [cytosol] + Diphosphate [cytosol]
   Genes: WP_027008803.1

83. Fatty-acid-CoA thioesterase (hexadecenoate) (FACOAE161)
   H2O + Hexadecenoyl-CoA (n-C16:1CoA) -> CoA + H+ + Hexadecenoate (n-C16:1)  (cytosol)

84. Fatty-acid-CoA ligase (octadecanoate transport via vectoral Co-A coupling) (FACOAL180t2pp)
   ATP [cytosol] + CoA [cytosol] + H+ [periplasm] + Octadecanoate (n-C18:0) [periplasm] -> AMP [cytosol] + H+ [cytosol] + Diphosphate [cytosol] + Stearoyl-CoA (n-C18:0CoA) [cytosol]
   Genes: WP_027008803.1

85. Fatty-acid-CoA thioesterase (octadecanoate) (FACOAE180), EC 3.1.2.2
   H2O + Stearoyl-CoA (n-C18:0CoA) -> CoA + H+ + Octadecanoate (n-C18:0)  (cytosol)

86. Fatty-acid-CoA ligase (octadecenoate transport via vectoral Co-A coupling) (FACOAL181t2pp)
   ATP [cytosol] + CoA [cytosol] + H+ [periplasm] + Octadecenoate (n-C18:1) [periplasm] -> AMP [cytosol] + H+ [cytosol] + Octadecenoyl-CoA (n-C18:1CoA) [cytosol] + Diphosphate [cytosol]
   Genes: WP_027008803.1

87. Fatty-acid-CoA ligase (hexanoate transport via vectoral Co-A coupling) (FACOAL60t2pp)
   ATP [cytosol] + CoA [cytosol] + H+ [periplasm] + Hexanoate (n-C6:0) [periplasm] -> AMP [cytosol] + H+ [cytosol] + Hexanoyl-CoA (n-C6:0CoA) [cytosol] + Diphosphate [cytosol]
   Genes: WP_027008803.1 or WP_027009870.1

88. Fatty-acid-CoA thioesterase (hexanoate) (FACOAE60)
   H2O + Hexanoyl-CoA (n-C6:0CoA) -> CoA + H+ + Hexanoate (n-C6:0)  (cytosol)

89. Fatty-acid-CoA ligase (octanoate transport via vectoral Co-A coupling) (FACOAL80t2pp)
   ATP [cytosol] + CoA [cytosol] + H+ [periplasm] + Octanoate (n-C8:0) [periplasm] -> AMP [cytosol] + H+ [cytosol] + Octanoyl-CoA (n-C8:0CoA) [cytosol] + Diphosphate [cytosol]
   Genes: WP_027008803.1 or WP_027009870.1

90. Fatty-acid-CoA thioesterase (octanoate) (FACOAE80)
   H2O + Octanoyl-CoA (n-C8:0CoA) -> CoA + H+ + Octanoate (n-C8:0)  (cytosol)

91. Glucosamine-1-phosphate N-acetyltransferase (G1PACT), EC 2.3.1.157
   Acetyl-CoA + D-Glucosamine 1-phosphate -> N-Acetyl-D-glucosamine 1-phosphate + CoA + H+  (cytosol)
   Genes: WP_027009649.1

92. UDP-N-acetylglucosamine diphosphorylase (UAGDP), EC 2.7.7.23
   N-Acetyl-D-glucosamine 1-phosphate + H+ + UTP -> Diphosphate + UDP-N-acetyl-D-glucosamine  (cytosol)
   Genes: WP_027009649.1

93. UDP-N-acetylglucosamine 1-carboxyvinyltransferase (UAGCVT), EC 2.5.1.7
   Phosphoenolpyruvate + UDP-N-acetyl-D-glucosamine -> Phosphate + UDP-N-acetyl-3-O-(1-carboxyvinyl)-D-glucosamine  (cytosol)
   Genes: WP_027010156.1

94. UDP-N-acetylenolpyruvoylglucosamine reductase (UAPGR), EC 1.3.1.98
   H+ + NADPH + UDP-N-acetyl-3-O-(1-carboxyvinyl)-D-glucosamine -> NADP+ + UDP-N-acetylmuramate  (cytosol)
   Genes: WP_027009636.1

95. UDP-N-acetylmuramoyl-L-alanine synthetase (UAMAS), EC 6.3.2.8
   L-Alanine + ATP + UDP-N-acetylmuramate -> ADP + H+ + Phosphate + UDP-N-acetylmuramoyl-L-alanine  (cytosol)
   Genes: WP_027010149.1

96. UDP-N-acetylmuramoyl-L-alanyl-D-glutamate synthetase (UAMAGS), EC 6.3.2.9
   ATP + D-Glutamate + UDP-N-acetylmuramoyl-L-alanine -> ADP + H+ + Phosphate + UDP-N-acetylmuramoyl-L-alanyl-D-glutamate  (cytosol)
   Genes: WP_027008951.1

97. UDP-N-acetylmuramoyl-L-alanyl-D-glutamyl-meso-2,6-diaminopimelate synthetase (UAAGDS), EC 6.3.2.13
   Meso-2,6-Diaminoheptanedioate + ATP + UDP-N-acetylmuramoyl-L-alanyl-D-glutamate -> ADP + H+ + Phosphate + UDP-N-acetylmuramoyl-L-alanyl-D-gamma-glutamyl-meso-2,6-diaminopimelate  (cytosol)
   Genes: WP_027008946.1

98. Alpha-D-glucose cytidylyltransferase (G1PCTYT), EC 2.7.7.33
   CTP + D-Glucose 1-phosphate + H+ <-> Diphosphate + CDP-glucose  (cytosol)

99. CDP glucose 4 6 dehydratase (CDPGLC46DH), EC 4.2.1.45
   CDP-glucose -> H2O + CDP-4-dehydro-6-deoxy-D-glucose  (cytosol)

100. CDP 4 dehydro 6 deoxyglucose reductase (CDP4D6DGLCRx)
   H+ + NADH + CDP-4-dehydro-6-deoxy-D-glucose -> H2O + NAD+ + CDP-4-dehydro-3-6-dideoxy-D-glucose  (cytosol)

101. CDP abequose synthase (CDPABEQS)
   H+ + NADH + CDP-4-dehydro-3-6-dideoxy-D-glucose -> NAD+ + CDP-abequose  (cytosol)

102. Glucose-1-phosphate thymidylyltransferase (G1PTT), EC 2.7.7.24
   DTTP + D-Glucose 1-phosphate + H+ -> DTDPglucose + Diphosphate  (cytosol)
   Genes: WP_027008686.1

103. DTDPglucose 4,6-dehydratase (TDPGDH), EC 4.2.1.46
   DTDPglucose -> DTDP-4-dehydro-6-deoxy-D-glucose + H2O  (cytosol)
   Genes: WP_051255665.1

104. DTDP-4-dehydrorhamnose 3,5-epimerase (TDPDRE), EC 5.1.3.13
   DTDP-4-dehydro-6-deoxy-D-glucose -> DTDP-4-dehydro-6-deoxy-L-mannose  (cytosol)
   Genes: WP_027008684.1

105. DTDP-4-dehydrorhamnose reductase (TDPDRR), EC 1.1.1.133
   DTDP-4-dehydro-6-deoxy-L-mannose + H+ + NADPH -> DTDP-L-rhamnose + NADP+  (cytosol)
   Genes: WP_034334192.1

106. UTP-glucose-1-phosphate uridylyltransferase (irreversible) (GALUi), EC 2.7.7.9
   D-Glucose 1-phosphate + H+ + UTP -> Diphosphate + UDPglucose  (cytosol)
   Genes: WP_027009637.1

107. UDPglucose 6-dehydrogenase (UDPGD), EC 1.1.1.22
   H2O + 2 NAD+ + UDPglucose -> 3 H+ + 2 NADH + UDP-D-glucuronate  (cytosol)

108. Glutamine-fructose-6-phosphate transaminase (GF6PTA), EC 2.6.1.16
   D-Fructose 6-phosphate + L-Glutamine -> D-Glucosamine 6-phosphate + L-Glutamate  (cytosol)
   Genes: WP_027009631.1

109. Phosphoglucosamine mutase (PGAMT), EC 5.4.2.10
   D-Glucosamine 1-phosphate <-> D-Glucosamine 6-phosphate  (cytosol)
   Genes: WP_027009020.1

110. Glutamate racemase (GLUR), EC 5.1.1.3
   D-Glutamate <-> L-Glutamate  (cytosol)
   Genes: WP_027008631.1

111. Mannose-1-phosphate guanylyltransferase (GDP) (MAN1PT2), EC 2.7.7.22
   GDP + H+ + D-Mannose 1-phosphate -> GDP-D-mannose + Phosphate  (cytosol)
   Genes: WP_027008626.1

112. Myo-inositol 1-phosphatase (MI1PP), EC 3.1.3.25
   H2O + 1D-myo-Inositol 1-phosphate -> Myo-Inositol + Phosphate  (cytosol)
   Genes: WP_027008821.1 or WP_027010312.1

113. O-antigen Acetyl-Transferase (OACT)
   Acetyl-CoA + Undecaprenyl diphosphate galactose-rhamnose-mannose-abequose -> CoA + Undecaprenyl diphosphate galactose-rhamnose-mannose-abequose-acetyl  (cytosol)

114. Undecaprenyl-diphosphatase (UDCPDP)
   H2O + Undecaprenyl diphosphate -> H+ + Phosphate + Undecaprenyl phosphate  (cytosol)
   Genes: WP_027009001.1 or WP_084165994.1

115. Undecaprenyl phosphate 4-amino-4-deoxy L-arabinose synthase (UPLA4NT)
   Undecaprenyl phosphate + Uridine 5''-diphospho-{beta}-4-deoxy-4-amino-L-arabinose -> Undecaprenyl phosphate-4-amino-4-deoxy-L-arabinose + UDP  (cytosol)